Organism: Physcomitrium patens
Source: MapMan bin assignment (MapMan 3, cosmoss V1.6)

Genes assigned to this bin (5):
Pp1s215_91V6.1, Pp1s41_228V6.1, Pp1s103_75V6.1, Pp1s195_46V6.1, Pp1s64_38V6.1

MapMan bin: nucleotide metabolism > deoxynucleotide metabolism > ribonucleoside-diphosphate reductase
Identifier: 23.5.4
Parent bin: nucleotide metabolism > deoxynucleotide metabolism
